Lipoprotein biosynthesis (diacylglyceryl transfer) in Legionella shakespearei DSM 23087

Class: Protein modification. Proteins placed by automatic annotation (unreviewed entries).

Member: phosphatidylglycerol--prolipoprotein diacylglyceryl transferase (EC 2.5.1.145). Genes: lgt (Lsha_2351, A0A0W0YLV1)
  L-cysteinyl-[prolipoprotein] + a 1,2-diacyl-sn-glycero-3-phospho-(1'-sn-glycerol) = an S-1,2-diacyl-sn-glyceryl-L-cysteinyl-[prolipoprotein] + sn-glycerol 1-phosphate + H(+) [RHEA:56712]
